N-acetylneuraminate degradation in Streptomyces hundungensis

Class: Amino-sugar metabolism. Proteins placed by automatic annotation (unreviewed entries).

Sub-pathway: D-fructose 6-phosphate from N-acetylneuraminate
Step 5 of 5: glucosamine-6-phosphate deaminase (EC 3.5.99.6). Genes: nagB (DWB77_02649, A0A387HAL0)
  alpha-D-glucosamine 6-phosphate + H2O = beta-D-fructose 6-phosphate + NH4(+) [RHEA:12172]
